L-lysine biosynthesis via DAP pathway in Christensenella minuta

Class: Amino-acid biosynthesis. Proteins placed by automatic annotation (unreviewed entries).

Sub-pathway: (S)-tetrahydrodipicolinate from L-aspartate
Step 1 of 4: aspartate kinase (EC 2.7.2.4). Genes: HMPREF3293_01760 (A0A136Q4S4)
  L-aspartate + ATP = 4-phospho-L-aspartate + ADP [RHEA:23776]
Step 2 of 4: aspartate-semialdehyde dehydrogenase (EC 1.2.1.11). Genes: asd (HMPREF3293_02135, A0A136Q2H0)
  L-aspartate 4-semialdehyde + phosphate + NADP(+) = 4-phospho-L-aspartate + NADPH + H(+) [RHEA:24284]
Step 3 of 4: 4-hydroxy-tetrahydrodipicolinate synthase (EC 4.3.3.7). Genes: dapA (HMPREF3293_02134, A0A136Q2H7)
  L-aspartate 4-semialdehyde + pyruvate = (2S,4S)-4-hydroxy-2,3,4,5-tetrahydrodipicolinate + H2O + H(+) [RHEA:34171]
Step 4 of 4: 4-hydroxy-tetrahydrodipicolinate reductase (EC 1.17.1.8). Genes: dapB (HMPREF3293_02133, A0A136Q2I1)
  (S)-2,3,4,5-tetrahydrodipicolinate + NAD(+) + H2O = (2S,4S)-4-hydroxy-2,3,4,5-tetrahydrodipicolinate + NADH + H(+) [RHEA:35323]
  (S)-2,3,4,5-tetrahydrodipicolinate + NADP(+) + H2O = (2S,4S)-4-hydroxy-2,3,4,5-tetrahydrodipicolinate + NADPH + H(+) [RHEA:35331]

Sub-pathway: LL-2,6-diaminopimelate from (S)-tetrahydrodipicolinate (aminotransferase route)
Step 1 of 1: LL-diaminopimelate aminotransferase (EC 2.6.1.83). Genes: dapL (HMPREF3293_01471, A0A136Q521)
  (2S,6S)-2,6-diaminopimelate + 2-oxoglutarate = (S)-2,3,4,5-tetrahydrodipicolinate + L-glutamate + H2O + H(+) [RHEA:23988]

Sub-pathway: LL-2,6-diaminopimelate from (S)-tetrahydrodipicolinate (succinylase route)
Step 3 of 3: succinyl-diaminopimelate desuccinylase (EC 3.5.1.18). Genes: HMPREF3293_02708 (A0A136Q1R0)
  N-succinyl-(2S,6S)-2,6-diaminopimelate + H2O = (2S,6S)-2,6-diaminopimelate + succinate [RHEA:22608]

Sub-pathway: DL-2,6-diaminopimelate from LL-2,6-diaminopimelate
Step 1 of 1: diaminopimelate epimerase (EC 5.1.1.7). Genes: dapF (HMPREF3293_01715, A0A136Q4A5)
  (2S,6S)-2,6-diaminopimelate = meso-2,6-diaminopimelate [RHEA:15393]
